Glycogen biosynthesis in Microbacterium terrae

Class: Glycan biosynthesis. Proteins placed by automatic annotation (unreviewed entries).

Member: glucose-1-phosphate adenylyltransferase (EC 2.7.7.27). Genes: glgC (RS81_03074, A0A0M2H356)
  alpha-D-glucose 1-phosphate + ATP + H(+) = ADP-alpha-D-glucose + diphosphate [RHEA:12120]
Other members. Genes: glgB (RS81_02292, A0A0M2H4Q3)
